# Solute transport > carrier-mediated transport > MFS superfamily > DHA-1 family > metal chelator transporter (ZIF/TOM)

Organism: Utricularia gibba
Source: MapMan bin assignment (PLAZA 5.0)

Genes assigned to this bin (3):
- unitig_26.g9284
- unitig_746.g26556
- unitig_899.g15478

Identifier: 24.2.2.2.1
Parent bin: Solute transport > carrier-mediated transport > MFS superfamily > DHA-1 family
